Systemic lupus erythematosus - Capra hircus (goat)
KEGG pathway chx05322
Organism: Capra hircus (goat) (Eukaryotes > Animals > Mammals > Artiodactyla)
Genes are placed on KEGG's reference pathway by orthology. The organism may not use every step.
Class: Human Diseases > Immune disease

Systemic lupus erythematosus (SLE) is a prototypic autoimmune disease characterised by the production of IgG autoantibodies that are specific for self-antigens, such as DNA, nuclear proteins and certain cytoplasmic components, in association with a diverse array of clinical manifestations. The primary pathological findings in patients with SLE are those of inflammation, vasculitis, immune complex deposition, and vasculopathy. Immune complexes comprising autoantibody and self-antigen is deposited particulary in the renal glomeruli and mediate a systemic inflammatory response by activating complement or via Fc{gamma}R-mediated neutrophil and macrophage activation. Activation of complement (C5) leads to injury both through formation of the membrane attack complex (C5b-9) or by generation of the anaphylatoxin and cell activator C5a. Neutrophils and macrophages cause tissue injury by the release of oxidants and proteases.

Interactions and regulation (reference wiring, genes placed by orthology)
Key: -> activation, -| inhibition, => induced expression, =| repressed expression, --- binding, -+- dissociation, ..> indirect effect, -/- lost interaction, ... state change.
the complex of C1S + C1QA/C1QB/C1QC + C1R/102188569 [C1R] -> the complex of 102170693 [C4] group (102170693 [C4], 102172711 [C4], 102188588 [C4], 102189753 [C4]) + C2
the complex of 102170693 [C4] group + C2 -> C3
CD80/CD86 -> CD28
CD40LG -> CD40

Genes
102174648: cathepsin G isoform X1 [K01319; EC 3.4.21.20]
102175113: cathepsin G-like isoform X1 [K01319; EC 3.4.21.20]
ELANE (102173292): neutrophil elastase [K01327; EC 3.4.21.37]
102188569: LOW QUALITY PROTEIN: complement C1r subcomponent-like [K01330; EC 3.4.21.41]
C1R (102188835): complement C1r subcomponent [K01330; EC 3.4.21.41]
C1S (102189289): complement C1s subcomponent [K01331; EC 3.4.21.42]
C2 (102176085): complement C2 isoform X2 [K01332; EC 3.4.21.43]
TNF (100861232): tumor necrosis factor [K03156]
CD40 (102183249): tumor necrosis factor receptor superfamily member 5 isoform X1 [K03160]
CD40LG (102172335): CD40 ligand [K03161]
C1QA (102187545): complement C1q subcomponent subunit A [K03986]
C1QB (102186813): complement C1q subcomponent subunit B [K03987]
C1QC (102187279): complement C1q subcomponent subunit C [K03988]
102170693: LOW QUALITY PROTEIN: complement C4-A-like [K03989]
102172711: LOW QUALITY PROTEIN: complement C4-A-like [K03989]
102188588: LOW QUALITY PROTEIN: complement C4-A [K03989]
102189753: complement C4 isoform X1 [K03989]
C3 (100860826): LOW QUALITY PROTEIN: complement C3 [K03990]
C5 (102183419): complement C5 [K03994]
C6 (102179521): complement component C6 isoform X1 [K03995]
C7 (102180259): complement component C7 [K03996]
C8A (102171024): complement component C8 alpha chain [K03997]
C8B (102170749): complement component C8 beta chain [K03998]
102183974: complement component 8 subunit gamma [K03999]
C9 (102191275): LOW QUALITY PROTEIN: complement component C9 [K04000]
IFNG (100860815): interferon gamma precursor [K04687]
GRIN2A (102189537): glutamate receptor ionotropic, NMDA 2A [K05209]
GRIN2B (108636054): glutamate receptor ionotropic, NMDA 2B [K05210]
CD80 (102168389): T-lymphocyte activation antigen CD80 [K05412]
CD86 (102184760): T-lymphocyte activation antigen CD86 isoform X2 [K05413]
IL10 (100860746): interleukin-10 [K05443]
ACTN1 (102176966): alpha-actinin-1 isoform X1 [K05699]
ACTN4 (102179802): alpha-actinin-4 isoform X1 [K05699]
102185698: low affinity immunoglobulin gamma Fc region receptor III isoform X1 [K06463]
CD28 (102179142): CD28 antigen [K06470]
102184859: low affinity immunoglobulin gamma Fc region receptor II isoform X1 [K06472]
102173987: LOW QUALITY PROTEIN: high affinity immunoglobulin gamma Fc receptor I [K06498]
CAHI-DQA2 (100860813): MHC class II antigen [K06752]
102179937: MHC class II antigen [K06752]
102180664: MHC class II antigen [K06752]
102186442: MHC class II antigen [K06752]
102186727: MHC class II antigen [K06752]
102187356: MHC class II antigen [K06752]
102187998: MHC class II antigen [K06752]
102188267: MHC class II antigen [K06752]
102188986: MHC class II antigen [K06752]
102189356: MHC class II antigen [K06752]
102190745: MHC class II antigen [K06752]
106503481: MHC class II antigen [K06752]
TRIM21 (102186786): E3 ubiquitin-protein ligase TRIM21 [K10651; EC 2.3.2.27]
SNRPB (102173400): small nuclear ribonucleoprotein-associated proteins B and B' isoform X1 [K11086]
SNRPD1 (102191007): small nuclear ribonucleoprotein Sm D1 isoform X1 [K11087]
SNRPD3 (102178847): small nuclear ribonucleoprotein Sm D3 isoform X1 [K11088]
RO60 (102191542): 60 kDa SS-A/Ro ribonucleoprotein [K11089]
SSB (102168777): lupus La protein [K11090]
102171676: histone H2A type 2-C [K11251]
102171944: histone H2A type 2-B [K11251]
102172246: histone H2A-Bbd type 2\/3-like [K11251]
102178027: histone H2A type 1-H [K11251]
102178535: core histone macro-H2A.1 isoform X1 [K11251]
102178586: histone H2A type 1 [K11251]
102178870: histone H2A type 1 [K11251]
102179469: histone H2A type 1 [K11251]
102180034: histone H2A type 1-D [K11251]
102181383: histone H2A type 1 [K11251]
102181640: histone H2A type 1 [K11251]
102182458: histone H2A type 1 [K11251]
102182459: histone H2A type 1-A [K11251]
102183137: histone H2A-Bbd type 1-like [K11251]
102183306: histone H2A.Z [K11251]
102185049: histone H2A type 1-C [K11251]
102186480: histone H2A-Bbd type 1-like [K11251]
102191766: core histone macro-H2A.2 [K11251]
106501778: histone H2A type 1 [K11251]
106501929: histone H2A type 2-A [K11251]
106502044: histone H2A.V isoform X1 [K11251]
106503501: histone H2A type 1 [K11251]
106503803: LOW QUALITY PROTEIN: histone H2A-Bbd type 2\/3 [K11251]
108633254: histone H2A type 2-A [K11251]
108633413: histone H2A type 1-H [K11251]
108636046: histone H2A.J [K11251]
108637680: histone H2AX [K11251]
102169573: histone H2B-like [K11252]
102169861: histone H2B-like [K11252]
102171395: histone H2B type 2-E [K11252]
102172226: histone H2B type 2-E-like [K11252]
102172676: histone H2B type 2-E-like [K11252]
102173518: histone H2B type 2-F isoform X1 [K11252]
102175243: histone H2B subacrosomal variant [K11252]
102177790: histone H2B type 3-B isoform X2 [K11252]
102178318: histone H2B type 1-K [K11252]
102178584: histone H2B type 1-J [K11252]
102179187: histone H2B type 1 [K11252]
102179758: histone H2B type 1-N [K11252]
102179924: histone H2B-like [K11252]
102180110: late histone H2B.L4-like [K11252]
102180587: histone H2B type 1 [K11252]
102180845: histone H2B type 1 [K11252]
102181083: histone H2B type 1 [K11252]
102181912: histone H2B type 1 [K11252]
102182181: histone H2B type 1 [K11252]
102183280: histone H2B type 1 [K11252]
102184017: histone H2B type 1 [K11252]
102184572: histone H2B type 1-M [K11252]
102185323: histone H2B type 1 [K11252]
102186003: histone H2B-like [K11252]
102186170: histone H2B type 1-B [K11252]
102188114: late histone H2B.L4-like [K11252]
102189079: histone H2B type 1-A-like [K11252]
102189358: histone H2B type 1-A [K11252]
108633414: histone H2B type 1 [K11252]
108634437: histone H2B type F-M-like [K11252]
108634439: late histone H2B.L4-like [K11252]
108634440: histone H2B-like [K11252]
108634441: late histone H2B.L4-like [K11252]
108634442: late histone H2B.L4-like [K11252]
108634443: late histone H2B.L4-like [K11252]
108634456: histone H2B 1\/2-like [K11252]
108634963: histone H2B 1\/2-like [K11252]
102169782: histone H3.3-like [K11253]
102169981: histone H3.3C-like [K11253]
102171353: histone H3.3C [K11253]
102173247: uncharacterized protein LOC102173247 [K11253]
102175252: histone H3.3-like [K11253]
H3-4 (102178257): histone H3.1 [K11253]
102178319: histone H3.1 [K11253]
102178621: histone H3.1-like [K11253]
102178901: histone H3.1-like [K11253]
102180554: histone H3 [K11253]
102181641: histone H3.1-like [K11253]
102182848: histone H3.3-like [K11253]
102183743: uncharacterized protein LOC102183743 [K11253, K11254]
102185882: histone H3.1 [K11253]
102186446: uncharacterized protein LOC102186446 [K11253]
102189503: histone H3.3 [K11253]
102190909: histone H3.3 [K11253]
102191748: histone H3.3-like [K11253]
106503498: LOW QUALITY PROTEIN: uncharacterized protein LOC106503498 [K11253]
106503499: histone H3.1-like [K11253]
108633408: histone H3.1 [K11253]
108633412: histone H3.1 [K11253]
108633554: histone H3.3-like [K11253]
108633916: histone H3.3-like [K11253]
108634231: histone H3.3-like [K11253]
108636012: histone H3.3-like [K11253]
102172954: histone H4 [K11254]
102180307: histone H4 [K11254]
106503495: histone H4-like [K11254]
106503502: histone H4 [K11254]
106503503: histone H4 [K11254]
108636047: histone H4 [K11254]
